Pathway: Valine, leucine and isoleucine degradation - Vibrio campbellii ATCC BAA-1116
KEGG pathway vca00280
Organism: Vibrio campbellii ATCC BAA-1116 (Prokaryotes > Bacteria > other Gammaproteobacteria > Vibrio)
Projected from a reference pathway through KEGG orthologs, so not all of it need apply to this organism.
Class: Metabolism > Amino acid metabolism

[Leucine degradation, leucine => acetoacetate + acetyl-CoA (module M00036, partly present)]
1. L-Leucine <=> 4-Methyl-2-oxopentanoate. L-Leucine + 2-Oxoglutarate <=> 4-Methyl-2-oxopentanoate + L-Glutamate (R01090, EC 2.6.1.42). Catalysed by branched-chain amino acid aminotransferase: M892_10680.
2. 4-Methyl-2-oxopentanoate + Enzyme N6-(lipoyl)lysine => [Dihydrolipoyllysine-residue (2-methylpropanoyl)transferase] S-(3-methylbutanoyl)dihydrolipoyllysine. 4-Methyl-2-oxopentanoate + Thiamin diphosphate <=> 3-Methyl-1-hydroxybutyl-ThPP + CO2 (R07601, EC 1.2.4.4). Catalysed by 2-oxoisovalerate dehydrogenase E1 component subunit alpha: M892_23795; 2-oxoisovalerate dehydrogenase E1 component subunit beta: M892_23800. Then: 3-Methyl-1-hydroxybutyl-ThPP + Enzyme N6-(lipoyl)lysine <=> [Dihydrolipoyllysine-residue (2-methylpropanoyl)transferase] S-(3-methylbutanoyl)dihydrolipoyllysine + Thiamin diphosphate (R07602, EC 1.2.4.4). Catalysed by 2-oxoisovalerate dehydrogenase E1 component subunit alpha: M892_23795; 2-oxoisovalerate dehydrogenase E1 component subunit beta: M892_23800.
3. [Dihydrolipoyllysine-residue (2-methylpropanoyl)transferase] S-(3-methylbutanoyl)dihydrolipoyllysine => 3-Methylbutanoyl-CoA + Enzyme N6-(dihydrolipoyl)lysine. 3-Methylbutanoyl-CoA + Enzyme N6-(dihydrolipoyl)lysine <=> CoA + [Dihydrolipoyllysine-residue (2-methylpropanoyl)transferase] S-(3-methylbutanoyl)dihydrolipoyllysine (R04097, EC 2.3.1.168). Catalysed by 2-oxoisovalerate dehydrogenase E2 component (dihydrolipoyl transacylase): M892_23805.
4. Enzyme N6-(dihydrolipoyl)lysine => Enzyme N6-(lipoyl)lysine. Enzyme N6-(dihydrolipoyl)lysine + NAD+ <=> Enzyme N6-(lipoyl)lysine + NADH + H+ (R07618, EC 1.8.1.4). Catalysed by dihydrolipoyl dehydrogenase: M892_12440, M892_13780.
5. From the product of step 3: 3-Methylbutanoyl-CoA => 3-Methylcrotonyl-CoA. 3-Methylbutanoyl-CoA + FAD <=> 3-Methylcrotonyl-CoA + FADH2 (R04095, EC 1.3.8.4). Catalysed by isovaleryl-CoA dehydrogenase: M892_24075.
6. 3-Methylcrotonyl-CoA => 3-Methylglutaconyl-CoA. ATP + 3-Methylcrotonyl-CoA + HCO3- <=> ADP + Orthophosphate + 3-Methylglutaconyl-CoA (R04138, EC 6.4.1.4). Catalysed by 3-methylcrotonyl-CoA carboxylase beta subunit: M892_24080.
7. 3-Methylglutaconyl-CoA <=> (S)-3-Hydroxy-3-methylglutaryl-CoA. (S)-3-Hydroxy-3-methylglutaryl-CoA <=> 3-Methylglutaconyl-CoA + H2O (R02085, EC 4.2.1.18). Catalysed by methylglutaconyl-CoA hydratase: M892_24085.
8. (S)-3-Hydroxy-3-methylglutaryl-CoA => Acetoacetate. (S)-3-Hydroxy-3-methylglutaryl-CoA <=> Acetyl-CoA + Acetoacetate (R01360, EC 4.1.3.4). Catalysed by hydroxymethylglutaryl-CoA lyase: M892_24090.

[Further reactions]
- 3-Methyl-2-oxobutanoic acid + Thiamin diphosphate => 2-Methyl-1-hydroxypropyl-ThPP. 3-Methyl-2-oxobutanoic acid + Thiamin diphosphate <=> 2-Methyl-1-hydroxypropyl-ThPP + CO2 (R07599, EC 1.2.4.4). Catalysed by 2-oxoisovalerate dehydrogenase E1 component subunit alpha: M892_23795; 2-oxoisovalerate dehydrogenase E1 component subunit beta: M892_23800.
- 2-Methyl-1-hydroxypropyl-ThPP + Enzyme N6-(lipoyl)lysine <=> [Dihydrolipoyllysine-residue (2-methylpropanoyl)transferase] S-(2-methylpropanoyl)dihydrolipoyllysine + Thiamin diphosphate (R07600, EC 1.2.4.4). Catalysed by 2-oxoisovalerate dehydrogenase E1 component subunit alpha: M892_23795; 2-oxoisovalerate dehydrogenase E1 component subunit beta: M892_23800.
- (S)-3-Methyl-2-oxopentanoic acid + Thiamin diphosphate => 2-Methyl-1-hydroxybutyl-ThPP. (S)-3-Methyl-2-oxopentanoic acid + Thiamin diphosphate <=> 2-Methyl-1-hydroxybutyl-ThPP + CO2 (R07603, EC 1.2.4.4). Catalysed by 2-oxoisovalerate dehydrogenase E1 component subunit alpha: M892_23795; 2-oxoisovalerate dehydrogenase E1 component subunit beta: M892_23800.
- Enzyme N6-(lipoyl)lysine + 2-Methyl-1-hydroxybutyl-ThPP => [Dihydrolipoyllysine-residue (2-methylpropanoyl)transferase] S-(2-methylbutanoyl)dihydrolipoyllysine + Thiamin diphosphate. 2-Methyl-1-hydroxybutyl-ThPP + Enzyme N6-(lipoyl)lysine <=> [Dihydrolipoyllysine-residue (2-methylpropanoyl)transferase] S-(2-methylbutanoyl)dihydrolipoyllysine + Thiamin diphosphate (R07604, EC 1.2.4.4). Catalysed by 2-oxoisovalerate dehydrogenase E1 component subunit alpha: M892_23795; 2-oxoisovalerate dehydrogenase E1 component subunit beta: M892_23800.
- [Dihydrolipoyllysine-residue (2-methylpropanoyl)transferase] S-(2-methylbutanoyl)dihydrolipoyllysine => (S)-2-Methylbutanoyl-CoA + Enzyme N6-(dihydrolipoyl)lysine. (S)-2-Methylbutanoyl-CoA + Enzyme N6-(dihydrolipoyl)lysine <=> CoA + [Dihydrolipoyllysine-residue (2-methylpropanoyl)transferase] S-(2-methylbutanoyl)dihydrolipoyllysine (R03174, EC 2.3.1.168). Catalysed by 2-oxoisovalerate dehydrogenase E2 component (dihydrolipoyl transacylase): M892_23805.
- 2-Methylbut-2-enoyl-CoA => (2S,3S)-3-Hydroxy-2-methylbutanoyl-CoA. (2S,3S)-3-Hydroxy-2-methylbutanoyl-CoA <=> 2-Methylbut-2-enoyl-CoA + H2O (R04204, EC 4.2.1.17). Catalysed by 3-hydroxyacyl-CoA dehydrogenase / enoyl-CoA hydratase / 3-hydroxybutyryl-CoA epimerase / enoyl-CoA isomerase: fadB (M892_10455).
- (2S,3S)-3-Hydroxy-2-methylbutanoyl-CoA <=> 2-Methylacetoacetyl-CoA. (2S,3S)-3-Hydroxy-2-methylbutanoyl-CoA + NAD+ <=> 2-Methylacetoacetyl-CoA + NADH + H+ (R04203, EC 1.1.1.35). Catalysed by 3-hydroxyacyl-CoA dehydrogenase / enoyl-CoA hydratase / 3-hydroxybutyryl-CoA epimerase / enoyl-CoA isomerase: fadB.
- 2-Methylacetoacetyl-CoA => Propanoyl-CoA + Acetyl-CoA. Propanoyl-CoA + Acetyl-CoA <=> CoA + 2-Methylacetoacetyl-CoA (R00927, EC 2.3.1.16). Catalysed by acetyl-CoA acyltransferase: fadA (M892_10460), fadI (M892_15455).
- Acetyl-CoA <=> Acetoacetyl-CoA. 2 Acetyl-CoA <=> CoA + Acetoacetyl-CoA (R00238, EC 2.3.1.16, 2.3.1.9). Catalysed by acetyl-CoA C-acetyltransferase: M892_04975, M892_24065, M892_24535; acetyl-CoA acyltransferase: fadA, fadI.
- [Dihydrolipoyllysine-residue (2-methylpropanoyl)transferase] S-(2-methylpropanoyl)dihydrolipoyllysine => 2-Methylpropanoyl-CoA + Enzyme N6-(dihydrolipoyl)lysine. 2-Methylpropanoyl-CoA + Enzyme N6-(dihydrolipoyl)lysine <=> CoA + [Dihydrolipoyllysine-residue (2-methylpropanoyl)transferase] S-(2-methylpropanoyl)dihydrolipoyllysine (R02662, EC 2.3.1.168). Catalysed by 2-oxoisovalerate dehydrogenase E2 component (dihydrolipoyl transacylase): M892_23805.
- 2-Methylprop-2-enoyl-CoA => (S)-3-Hydroxyisobutyryl-CoA. 2-Methylprop-2-enoyl-CoA + H2O <=> (S)-3-Hydroxyisobutyryl-CoA (R04224, EC 4.2.1.17). Catalysed by 3-hydroxyacyl-CoA dehydrogenase / enoyl-CoA hydratase / 3-hydroxybutyryl-CoA epimerase / enoyl-CoA isomerase: fadB.
- (S)-3-Hydroxyisobutyrate <=> (S)-Methylmalonate semialdehyde. (S)-3-Hydroxyisobutyrate + NAD+ <=> (S)-Methylmalonate semialdehyde + NADH + H+ (R05066, EC 1.1.1.31). Catalysed by 3-hydroxyisobutyrate dehydrogenase: M892_24040.
- 3-Methylcrotonyl-CoA <=> 3-Hydroxyisovaleryl-CoA. 3-Hydroxyisovaleryl-CoA <=> 3-Methylcrotonyl-CoA + H2O (R04137, EC 4.2.1.17). Catalysed by 3-hydroxyacyl-CoA dehydrogenase / enoyl-CoA hydratase / 3-hydroxybutyryl-CoA epimerase / enoyl-CoA isomerase: fadB.
- Acetoacetate => Acetoacetyl-CoA. ATP + Acetoacetate + CoA <=> AMP + Diphosphate + Acetoacetyl-CoA (R01357, EC 6.2.1.16). Catalysed by acetoacetyl-CoA synthetase: M892_24290.
- L-Valine <=> 3-Methyl-2-oxobutanoic acid. L-Valine + 2-Oxoglutarate <=> 3-Methyl-2-oxobutanoic acid + L-Glutamate (R01214, EC 2.6.1.42). Catalysed by branched-chain amino acid aminotransferase: M892_10680.
- 2-Methyl-3-oxopropanoate => Propanoyl-CoA. 2-Methyl-3-oxopropanoate + CoA + NAD+ <=> Propanoyl-CoA + CO2 + NADH + H+ (R00922, EC 1.2.1.27). Catalysed by malonate-semialdehyde dehydrogenase (acetylating) / methylmalonate-semialdehyde dehydrogenase: M892_24060.
- L-Isoleucine <=> (S)-3-Methyl-2-oxopentanoic acid. L-Isoleucine + 2-Oxoglutarate <=> (S)-3-Methyl-2-oxopentanoic acid + L-Glutamate (R02199, EC 2.6.1.42). Catalysed by branched-chain amino acid aminotransferase: M892_10680.

[Compounds on the reference map, across all species]
Acetyl-CoA; Thiamin diphosphate; Succinyl-CoA; Propanoyl-CoA; L-Leucine; 3-Methyl-2-oxobutanoic acid; Acetoacetate; L-Valine; 4-Methyl-2-oxopentanoate; Acetoacetyl-CoA; 2-Methyl-3-oxopropanoate; (S)-3-Hydroxy-3-methylglutaryl-CoA; L-Isoleucine; 2-Methylpropanoyl-CoA; (S)-3-Methyl-2-oxopentanoic acid; (S)-Methylmalonyl-CoA; (R)-3-Amino-2-methylpropanoate; (R)-Methylmalonyl-CoA; Methylmalonate; 3-Methylbutanoyl-CoA; 3-Methylcrotonyl-CoA; 3-Methylglutaconyl-CoA; L-3-Aminoisobutanoate; 2-Methylacetoacetyl-CoA; 2-Methylbut-2-enoyl-CoA; 2-Methylprop-2-enoyl-CoA; (2S,3S)-3-Hydroxy-2-methylbutanoyl-CoA; Branched chain fatty acid; 3-Hydroxyisovaleryl-CoA; (S)-3-Hydroxyisobutyryl-CoA; (S)-3-Hydroxyisobutyrate; (S)-Methylmalonate semialdehyde; Enzyme N6-(lipoyl)lysine; Enzyme N6-(dihydrolipoyl)lysine; 3-Methyl-1-hydroxybutyl-ThPP; [Dihydrolipoyllysine-residue (2-methylpropanoyl)transferase] S-(3-methylbutanoyl)dihydrolipoyllysine; 2-Methyl-1-hydroxypropyl-ThPP; [Dihydrolipoyllysine-residue (2-methylpropanoyl)transferase] S-(2-methylpropanoyl)dihydrolipoyllysine; 2-Methyl-1-hydroxybutyl-ThPP; [Dihydrolipoyllysine-residue (2-methylpropanoyl)transferase] S-(2-methylbutanoyl)dihydrolipoyllysine; (S)-2-Methylbutanoyl-CoA; 3-Hydroxyisovalerate

[Related pathways]
- Citrate cycle (TCA cycle); Pyrimidine metabolism; Valine, leucine and isoleucine biosynthesis; Propanoate metabolism; Terpenoid backbone biosynthesis
